Organism: Pseudolabrys taiwanensis. Proteins placed by automatic annotation (unreviewed entries).

Sub-pathway: L-glutamate 5-semialdehyde from L-glutamate
Step 1 of 2: glutamate 5-kinase (EC 2.7.2.11). Genes: proB (DW352_20180, A0A346A0E2)
  L-glutamate + ATP = L-glutamyl 5-phosphate + ADP [RHEA:14877]
Step 2 of 2: glutamate-5-semialdehyde dehydrogenase (EC 1.2.1.41). Genes: proA (DW352_12410, A0A345ZWF0), proA (DW352_20160, A0A346A0D8)
  L-glutamate 5-semialdehyde + phosphate + NADP(+) = L-glutamyl 5-phosphate + NADPH + H(+) [RHEA:19541]

Sub-pathway: L-proline from L-glutamate 5-semialdehyde
Step 1 of 1: pyrroline-5-carboxylate reductase (EC 1.5.1.2). Genes: proC (DW352_23715, A0A346A264)
  L-proline + NADP(+) = (S)-1-pyrroline-5-carboxylate + NADPH + 2 H(+) [RHEA:14109]
  L-proline + NAD(+) = (S)-1-pyrroline-5-carboxylate + NADH + 2 H(+) [RHEA:14105]

Pathway: L-proline biosynthesis (amino-acid biosynthesis) in Pseudolabrys taiwanensis.
